One subsystem of EMBL GEMs Hahella chejuensis KCTC 2396, a genome-scale metabolic model of Hahella chejuensis KCTC 2396: 30 reactions and 47 genes.
The model file names no subsystems; reactions are grouped by the subsystem or pathway that their identifiers have in BiGG, VMH, KEGG or MetaCyc, so a group may be only a fragment of its pathway.

reaction | equation | compartment | EC | gene rule | PMID
ATP synthase (four protons for one ATP) (periplasm) | ADP [cytosol] + Phosphate [cytosol] + 4 H+ [periplasm] -> ATP [cytosol] + 3 H+ [cytosol] + H2O [cytosol] | several | 3.6.3.14 | WP_011400732.1 and WP_011400733.1 and WP_011400734.1 and WP_011400735.1 and WP_011400736.1 and WP_011400738.1 and WP_011400739.1 and WP_041600144.1 | -
Cytochrome oxidase bd (ubiquinol-8: 2 protons) (periplasm) | 2 H+ [cytosol] + 0.5 O2 [cytosol] + Ubiquinol-8 [cytosol] -> H2O [cytosol] + Ubiquinone-8 [cytosol] + 2 H+ [periplasm] | several | - | WP_011394668.1 and WP_011394669.1 | -
Formate dehydrogenase (quinone-8: 2 protons) | Formate [cytosol] + 3 H+ [cytosol] + Ubiquinone-8 [cytosol] -> CO2 [cytosol] + Ubiquinol-8 [cytosol] + 2 H+ [extracellular space] | several | 1.2.2.1 | WP_011400330.1 | -
Glycerol-3-phosphate dehydrogenase (ubiquinone-8) | Glycerol 3-phosphate + Ubiquinone-8 -> Dihydroxyacetone phosphate + Ubiquinol-8 | cytosol | - | WP_011398389.1 or WP_011400629.1 | -
Glucose dehydrogenase (ubiquinone-8 as acceptor) (periplasm) | Ubiquinone-8 [cytosol] + D-Glucose [periplasm] + H2O [periplasm] -> Ubiquinol-8 [cytosol] + D-Gluconate [periplasm] + H+ [periplasm] | several | - | WP_011400348.1 | -
L-Lactate dehydrogenase (ubiquinone) | L-Lactate + Ubiquinone-8 -> Pyruvate + Ubiquinol-8 | cytosol | 1.1.2.3 | WP_011395604.1 or (WP_011395210.1 and WP_011395211.1 and WP_083769713.1) | -
NADH dehydrogenase (ubiquinone-8 ) | H+ + NADH + Ubiquinone-8 -> NAD+ + Ubiquinol-8 | cytosol | - | WP_011400315.1 | -
NADPH Quinone Reductase (Ubiquinone-8) | H+ + NADPH + Ubiquinone-8 -> NADP+ + Ubiquinol-8 | cytosol | - | WP_011395098.1 or WP_011398123.1 | -
NAD transhydrogenase | NAD+ + NADPH -> NADH + NADP+ | cytosol | 1.6.1.3 | WP_011395953.1 or WP_011396551.1 or (WP_011396879.1 and WP_011396880.1) | -
Nitrate reductase (Ubiquinol-8) | 2 H+ [cytosol] + Nitrate [cytosol] + Ubiquinol-8 [cytosol] -> H2O [cytosol] + Nitrite [cytosol] + Ubiquinone-8 [cytosol] + 2 H+ [extracellular space] | several | - | WP_011397792.1 and WP_011397793.1 and WP_011397794.1 and WP_011397795.1 | -
Nitrite Reductase (NADH) | 5 H+ + 3 NADH + Nitrite -> 2 H2O + 3 NAD+ + Ammonium | cytosol | 1.7.1.4 | WP_011399530.1 and WP_011399531.1 | -
Nitrate reductase (Ubiquinol-8) (periplasm) | 2 H+ [cytosol] + Nitrate [cytosol] + Ubiquinol-8 [cytosol] -> H2O [cytosol] + Nitrite [cytosol] + Ubiquinone-8 [cytosol] + 2 H+ [periplasm] | several | - | WP_011397792.1 and WP_011397793.1 and WP_011397794.1 and WP_011397795.1 | -
QRr | H+ + NADPH + Ubiquinone -> NADP+ + Ubiquinol | cytosol | - | WP_011398123.1 | -
Succinate dehydrogenase (irreversible) | Ubiquinone-8 + Succinate -> Fumarate + Ubiquinol-8 | cytosol | - | WP_011398508.1 and WP_011398509.1 and WP_011398510.1 and WP_011398511.1 | -
NAD(P) transhydrogenase | NADH [cytosol] + NADP+ [cytosol] + 2 H+ [extracellular space] -> 2 H+ [cytosol] + NAD+ [cytosol] + NADPH [cytosol] | several | 1.6.1.1 | WP_011396879.1 and WP_011396880.1 | -
NAD(P) transhydrogenase (periplasm) | NADH [cytosol] + NADP+ [cytosol] + 2 H+ [periplasm] -> 2 H+ [cytosol] + NAD+ [cytosol] + NADPH [cytosol] | several | 1.6.1.1 | WP_011396879.1 and WP_011396880.1 | -
Thioredoxin reductase (NADPH) | H+ + NADPH + Oxidized thioredoxin -> NADP+ + Reduced thioredoxin | cytosol | 1.8.1.9 | WP_011396236.1 or WP_011397157.1 or WP_011400244.1 or (WP_011394274.1 and WP_011396236.1) or (WP_011396236.1 and WP_011400244.1) | -
CYO1b | 0.5 O2 + 2 Ferrocytochrome c C42H53FeN8O6S2 -> H2O + 2 Ferricytochrome c | cytosol | - | WP_011396167.1 and WP_011396168.1 and WP_011396169.1 and WP_011396170.1 | -
CYO1 KT | 2 H+ [cytosol] + Ubiquinol-8 [cytosol] + 2 Ferricytochrome c [cytosol] -> Ubiquinone-8 [cytosol] + 2 H+ [periplasm] + 2 Ferrocytochrome c C42H53FeN8O6S2 [cytosol] | several | - | WP_011399607.1 and WP_011399608.1 and WP_011399609.1 | -
Dimethyl sulfoxide reductase (Demethylmenaquinol 8) | 2-Demethylmenaquinol 8 [cytosol] + Dimethyl sulfoxide [extracellular space] -> 2-Demethylmenaquinone 8 [cytosol] + Dimethyl sulfide [extracellular space] + H2O [extracellular space] | several | - | - | -
Glycerol-3-phosphate dehydrogenase (demethylmenaquinone-8) | 2-Demethylmenaquinone 8 + Glycerol 3-phosphate -> 2-Demethylmenaquinol 8 + Dihydroxyacetone phosphate | cytosol | 1.1.99.5 | WP_011398389.1 | -
Thiosulfate Dehydrogenase Demethylmenaquinol 8  periplasm | 2-Demethylmenaquinol 8 [cytosol] + 2 H+ [periplasm] + Thiosulfate [periplasm] -> 2-Demethylmenaquinone 8 [cytosol] + 2 H+ [cytosol] + Hydrogen sulfide [periplasm] + Sulfite [periplasm] | several | - | - | -
NADH dehydrogenase (demethylmenaquinone-8 & 0 protons) | 2-Demethylmenaquinone 8 + H+ + NADH -> 2-Demethylmenaquinol 8 + NAD+ | cytosol | - | WP_011400315.1 | -
NADPH Quinone Reductase (2-Demethylmenaquinone-8) | 2-Demethylmenaquinone 8 + H+ + NADPH -> 2-Demethylmenaquinol 8 + NADP+ | cytosol | - | WP_011395098.1 | -
Glycerol-3-phosphate dehydrogenase (menaquinone-8) | Glycerol 3-phosphate + Menaquinone 8 -> Dihydroxyacetone phosphate + Menaquinol 8 | cytosol | - | WP_011398389.1 | -
Nitrate reductase (Menaquinol-8) | 2 H+ [cytosol] + Menaquinol 8 [cytosol] + Nitrate [cytosol] -> H2O [cytosol] + Menaquinone 8 [cytosol] + Nitrite [cytosol] + 2 H+ [extracellular space] | several | - | WP_011397792.1 and WP_011397793.1 and WP_011397794.1 and WP_011397795.1 | -
L-Lactate dehydrogenase (menaquinone) | L-Lactate + Menaquinone 8 -> Menaquinol 8 + Pyruvate | cytosol | 1.1.2.3 | WP_011395604.1 or (WP_011395210.1 and WP_011395211.1 and WP_083769713.1) | -
Nitrate reductase (Menaquinol-8) (periplasm) | 2 H+ [cytosol] + Menaquinol 8 [cytosol] + Nitrate [cytosol] -> H2O [cytosol] + Menaquinone 8 [cytosol] + Nitrite [cytosol] + 2 H+ [periplasm] | several | - | WP_011397792.1 and WP_011397793.1 and WP_011397794.1 and WP_011397795.1 | -
NADH dehydrogenase (menaquinone-8 & 0 protons) | H+ + Menaquinone 8 + NADH -> Menaquinol 8 + NAD+ | cytosol | - | WP_011395766.1 or WP_011400315.1 | -
NADPH Quinone Reductase (Menaquinone-8) | H+ + Menaquinone 8 + NADPH -> Menaquinol 8 + NADP+ | cytosol | - | WP_011395098.1 or WP_011395766.1 | -

Subsystem: Oxidative Phosphorylation